Tetrahydrofolate interconversion in Marivita geojedonensis

Class: One-carbon metabolism. Proteins placed by automatic annotation (unreviewed entries).

Member: glycine hydroxymethyltransferase (EC 2.1.2.1); D-alanine 2-hydroxymethyltransferase (EC 2.1.2.7). Genes: glyA (MGEO_16595, A0A1X4NHS9)
  (6R)-5,10-methylene-5,6,7,8-tetrahydrofolate + glycine + H2O = (6S)-5,6,7,8-tetrahydrofolate + L-serine [RHEA:15481]
  (6R)-5,10-methylene-5,6,7,8-tetrahydrofolate + D-alanine + H2O = 2-methylserine + (6S)-5,6,7,8-tetrahydrofolate [RHEA:10064]
Member: methylenetetrahydrofolate reductase (NADH) (EC 1.5.1.54); methylenetetrahydrofolate reductase [NAD(P)H] (EC 1.5.1.20). Genes: MGEO_20760 (A0A1X4N7Q4), metF (MGEO_18905, A0A1X4NCZ4)
  (6S)-5-methyl-5,6,7,8-tetrahydrofolate + NAD(+) = (6R)-5,10-methylene-5,6,7,8-tetrahydrofolate + NADH + H(+) [RHEA:19821]
Member: formate--tetrahydrofolate ligase (EC 6.3.4.3). Genes: fhs (MGEO_14880, A0A1X4NID5)
  (6S)-5,6,7,8-tetrahydrofolate + formate + ATP = (6R)-10-formyltetrahydrofolate + ADP + phosphate [RHEA:20221]
Member: methylenetetrahydrofolate dehydrogenase (NADP(+)) (EC 1.5.1.5); methenyltetrahydrofolate cyclohydrolase (EC 3.5.4.9). Genes: folD (MGEO_14875, A0A1X4NIG5)
  (6R)-5,10-methylene-5,6,7,8-tetrahydrofolate + NADP(+) = (6R)-5,10-methenyltetrahydrofolate + NADPH [RHEA:22812]
  (6R)-5,10-methenyltetrahydrofolate + H2O = (6R)-10-formyltetrahydrofolate + H(+) [RHEA:23700]
